MapMan bin: Photosynthesis > photophosphorylation > photosystem II > LHC-II complex > component LHCb1/2/3
Species: Brassica rapa
Database: MapMan bin assignment (PLAZA 5.0)
Identifier: 1.1.1.1.1
Parent bin: Photosynthesis > photophosphorylation > photosystem II > LHC-II complex

Genes assigned to this bin (15):
BraA09t39179Z, BraA05t20070Z, BraA02t06110Z, BraA10t43251Z, BraA04t18139Z, BraA03t11170Z, BraA06t27016Z, BraA09t39178Z, BraA07t28808Z, BraA05t20069Z, BraA08t34435Z, BraA03t13589Z, BraA07t28809Z, BraA02t08561Z, BraA09t35987Z
